2583452.3 (emmamglass/ProbioticsAndWomensHealth): Phenylalanine metabolism
Organism: Amedibacterium intestinale
10 reactions and 14 genes.
The model file names no subsystems; reactions are grouped by the subsystem or pathway that their identifiers have in BiGG, VMH, KEGG or MetaCyc, so a group may be only a fragment of its pathway.
Gene identifiers with a prefix, such as cbei:LF65_02749, appear to be sequence matches in KEGG and can belong to other species.

- NADH + (E)-Cinnamate + H+ <=> Phenylpropanoate + NAD in the cytosol. Phenylpropanoate:NAD+ delta2-oxidoreductase (EC 1.3.1.31), encoded by cbei:LF65_02749.
- Phenylpyruvate + L-Glutamate <=> L-Phenylalanine + 2-Oxoglutarate in the cytosol. Phenylalanine Transaminase (EC 2.6.1.1, 2.6.1.5, 2.6.1.57), encoded by mdv:C5Q96_00430 or erb:A4V01_01510.
- 2-Phenylacetamide + H2O + H+ <=> PACT + NH3 in the cytosol. 2-phenylacetamide amidohydrolase (EC 3.5.1.4), encoded by fbt:D770_25305 or lagg:B0E33_10030.
- ATP + CoA + PACT => PPi + AMP + 2 H+ + Phenylacetyl-CoA in the cytosol. Phenylacetate-Coa Ligase (EC 6.2.1.30), encoded by dwd:DSCW_47150 or dalk:DSCA_28400 or ome:OLMES_2102.
- Phenylacetyl-CoA + H2O => 2-phenylacetate + CoA + H+ in the cytosol. R09840 (EC 3.1.2.-), encoded by absi:A9CBEGH2_12900 or aarg:Aargi30884_27200.
- (3S)-3-Hydroxyadipyl-CoA <=> 5-Carboxy-2-pentenoyl-CoA + H2O in the cytosol. 2,3-Dehydroadipyl-Coa Hydratase (EC 4.2.1.17), encoded by dex:HWD60_13890.
- (5Z)-7-carboxy-3-oxohept-5-enoyl-CoA + CoA <=> Acetyl-CoA + 5-Carboxy-2-pentenoyl-CoA in the cytosol. 3-oxo-5,6-dehydrosuberyl-CoA thiolase (EC 2.3.1.16), encoded by nfa:NFA_41970.
- Caffeoyl-CoA + S-Adenosyl-L-methionine <=> Feruloyl-CoA + S-Adenosyl-homocysteine + H+ in the cytosol. Caffeoyl-CoA O-methyltransferase (EC 2.1.1.104), encoded by bce:BC4378.
- 2-Oxepin-2(3H)-ylideneacetyl-CoA => 2-(1,2-Epoxy-1,2-dihydrophenyl)acetyl-CoA in the cytosol. 2-(1,2-Epoxy-1,2-Dihydrophenyl)Acetyl-Coa Isomerase (EC 5.3.3.18), encoded by nfa:NFA_41970.
- NAD + (3S)-3-Hydroxyadipyl-CoA <=> 3-Oxoadipyl-CoA + NADH + H+ in the cytosol. 3-Hydroxyadipyl-Coa Dehydrogenase (EC 1.1.1.157, 1.1.1.35), encoded by absi:A9CBEGH2_04210.